Organism: Saccharum spontaneum
Source: MapMan bin assignment (PLAZA 5.0)

Genes assigned to this bin (5):
Sspon.03G0016790-1A, Sspon.07G0000420-1A, Sspon.07G0000420-2B, Sspon.07G0000420-3C, Sspon.07G0000420-4D

MapMan bin: RNA processing > organelle machinery > RNA modification > C-to-U RNA editing > PPR-type RNA editing factor activities > RNA editing factor (DYW2)
Identifier: 16.11.3.3.4.18
Parent bin: RNA processing > organelle machinery > RNA modification > C-to-U RNA editing > PPR-type RNA editing factor activities
